Upstream protein: TPH1
Organism: Homo sapiens
Modification: phosphorylation
Evidence: text mining, prediction, high-throughput screens or automatic expansion of pathway diagrams; not curated as such by hand; the effect may be indirect
Protein name: Tryptophan 5-hydroxylase 1

Proteins and sites reported downstream:
1. TPH2: Ser19 [RLIMS-P; PMID 17973628]